Starch and sucrose metabolism - Sphingomonas hengshuiensis
KEGG pathway sphi00500
Organism: Sphingomonas hengshuiensis (Prokaryotes > Bacteria > Alphaproteobacteria > Sphingomonas)
Genes are placed on KEGG's reference pathway by orthology. The organism may not use every step.
Class: Metabolism > Carbohydrate metabolism

## Trehalose biosynthesis, D-glucose-1P => trehalose (module M00565, partly present)
Step 1: D-Glucose 1-phosphate => ADP-glucose. Reaction R00948. No gene is listed for this step.
Step 2: ADP-glucose => Amylose. Reaction R02421. No gene is listed for this step.
Step 3: Amylose <=> Starch (R02110, EC 2.4.1.18). Catalysed by 1,4-alpha-glucan branching enzyme: TS85_04040.
Step 4: Starch => Maltodextrin. Starch + n H2O <=> (n+1) Maltodextrin (R11261, EC 3.2.1.68). Catalysed by isoamylase: TS85_04045.
Step 5: Maltodextrin <=> 1-alpha-D-[(1->4)-alpha-D-Glucosyl](n-1)-alpha-D-glucopyranoside (R01824, EC 5.4.99.15). Catalysed by (1->4)-alpha-D-glucan 1-alpha-D-glucosylmutase: TS85_04060.
Step 6: 1-alpha-D-[(1->4)-alpha-D-Glucosyl](n-1)-alpha-D-glucopyranoside => alpha,alpha-Trehalose. 1-alpha-D-[(1->4)-alpha-D-Glucosyl](n-1)-alpha-D-glucopyranoside + H2O <=> alpha,alpha-Trehalose + Maltodextrin (R11256, EC 3.2.1.141). Catalysed by maltooligosyltrehalose trehalohydrolase: TS85_04050.

## Further reactions
  D-Glucose 1-phosphate => UDP-glucose. UTP + D-Glucose 1-phosphate <=> Diphosphate + UDP-glucose (R00289, EC 2.7.7.9). Catalysed by UTP--glucose-1-phosphate uridylyltransferase: TS85_13610.
  Starch => D-Glucose 1-phosphate. Starch + Orthophosphate <=> Amylose + D-Glucose 1-phosphate (R02111, EC 2.4.1.1). Catalysed by 4-alpha-glucanotransferase: TS85_04055.
  D-Glucose 1-phosphate => CDP-glucose. CTP + D-Glucose 1-phosphate <=> Diphosphate + CDP-glucose (R00956, EC 2.7.7.33). Catalysed by glucose-1-phosphate cytidylyltransferase: TS85_04860, TS85_23710.
  D-Glucose => D-Glucose 6-phosphate. ATP + D-Glucose <=> ADP + D-Glucose 6-phosphate (R00299, EC 2.7.1.2). Catalysed by glucokinase: TS85_02735, TS85_05945.
  D-Glucose 6-phosphate <=> D-Fructose 6-phosphate (R00771, EC 5.3.1.9). Catalysed by glucose-6-phosphate isomerase: TS85_01980.
  UDP-glucose + D-Glucose 6-phosphate => alpha,alpha'-Trehalose 6-phosphate. UDP-glucose + alpha-D-Glucose 6-phosphate <=> UDP + alpha,alpha'-Trehalose 6-phosphate (R02737, EC 2.4.1.15). Catalysed by trehalose 6-phosphate synthase: TS85_16610.
  alpha,alpha'-Trehalose 6-phosphate => alpha,alpha-Trehalose. alpha,alpha'-Trehalose 6-phosphate + H2O <=> alpha,alpha-Trehalose + Orthophosphate (R02778, EC 3.1.3.12). Catalysed by trehalose 6-phosphate phosphatase: TS85_16600.
  Cellobiose => D-Glucose. Cellobiose + H2O <=> 2 D-Glucose (R00306, EC 3.2.1.21). Catalysed by beta-glucosidase: TS85_04160, TS85_07370, TS85_11250, TS85_12400, TS85_13105, TS85_14050, TS85_16930.
  6-Phospho-beta-D-glucosyl-(1,4)-D-glucose => D-Glucose 6-phosphate + D-Glucose. 6-Phospho-beta-D-glucosyl-(1,4)-D-glucose + H2O <=> D-Glucose + D-Glucose 6-phosphate (R00839, EC 3.2.1.86). Catalysed by 6-phospho-beta-glucosidase: TS85_08345.
  Cellodextrin => Cellobiose + D-Glucose. Cellodextrin + (n-2) H2O <=> (n-2) D-Glucose + Cellobiose (R02887, EC 3.2.1.21). Catalysed by beta-glucosidase: TS85_04160, TS85_07370, TS85_11250, TS85_12400, TS85_13105, TS85_14050, TS85_16930.
  Starch <=> Dextrin + Maltose (R02112, EC 3.2.1.1). Catalysed by maltose alpha-D-glucosyltransferase / alpha-amylase: TS85_04035.
  Maltose => D-Glucose. Maltose + H2O <=> 2 D-Glucose (R00028, EC 3.2.1.20). Catalysed by alpha-glucosidase: TS85_17970.
  Maltose <=> alpha,alpha-Trehalose (R01557, EC 5.4.99.16). Catalysed by maltose alpha-D-glucosyltransferase / alpha-amylase: TS85_04035.
  Maltose => D-Glucose + Amylose. Amylose + n D-Glucose <=> n Maltose (R05196, EC 2.4.1.25). Catalysed by 4-alpha-glucanotransferase: TS85_04055.
  Maltodextrin => Maltose. Maltodextrin + H2O <=> Maltose (R11262, EC 3.2.1.1). Catalysed by maltose alpha-D-glucosyltransferase / alpha-amylase: TS85_04035.
  Sucrose => D-Glucose + D-Fructose. Sucrose + H2O <=> D-Fructose + D-Glucose (R00801, EC 3.2.1.20). Catalysed by alpha-glucosidase: TS85_17970.
  D-Fructose => D-Fructose 6-phosphate. ATP + D-Fructose <=> ADP + D-Fructose 6-phosphate (R00760, EC 2.7.1.4). Catalysed by fructokinase: TS85_01045, TS85_12990.
  Sucrose => Levan + D-Glucose. D-Glucose + Levan <=> Sucrose + Levan (R05140, EC 2.4.1.10). Catalysed by levansucrase: TS85_13025.
  UDP-glucose => Cellulose. UDP-glucose + Cellulose <=> UDP + Cellulose (R02889, EC 2.4.1.12). Catalysed by cellulose synthase (UDP-forming): TS85_08140.
  beta-D-Glucoside => D-Glucose. beta-D-Glucoside + H2O <=> D-Glucose + ROH (R03527, EC 3.2.1.21). Catalysed by beta-glucosidase: TS85_04160, TS85_07370, TS85_11250, TS85_12400, TS85_13105, TS85_14050, TS85_16930.
